AGORA2 Dorea longicatena ERR1022324: Vitamin B6 metabolism
Organism: Dorea longicatena ERR1022324
11 reactions and 12 genes.

1. Erythrose 4-phosphate dehydrogenase (E4PD), EC 1.2.1.72
   D-Erythrose 4-phosphate + Water + Nicotinamide adenine dinucleotide <-> 4-Phospho-D-erythronate + 2 proton + Nicotinamide adenine dinucleotide - reduced  (cytosol)
   Genes: ERR1022324.contigs.RAST.CDS.1136 or ERR1022324.contigs.RAST.CDS.640 or ERR1022324.contigs.RAST.CDS.641

2. Pyridoxine biosynthesis glutamine amidotransferase (PLPS), EC 2.4.2.-
   Glyceraldehyde 3-phosphate + L-glutamine + D-ribulose 5-phosphate(2-) -> L-glutamate + 3 Water + proton + hydrogenphosphate + Pyridoxal 5-phosphate  (cytosol)
   Genes: ERR1022324.contigs.RAST.CDS.2202 or ERR1022324.contigs.RAST.CDS.2201

3. O-Phospho-4-hydroxy-L-threonine:2-oxoglutarate aminotransferase (OHPBAT), EC 2.6.1.52
   L-glutamate + 2-Oxo-3-hydroxy-4-phosphobutanoate <-> 2-Oxoglutarate + O-Phospho-4-hydroxy-L-threonine  (cytosol)
   Genes: ERR1022324.contigs.RAST.CDS.2291

4. 4-Hydroxy-L-threonine synthase (4HTHRS), EC 4.2.3.1
   Water + O-Phospho-4-hydroxy-L-threonine -> 4-Hydroxy-L-threonine + hydrogenphosphate  (cytosol)
   Genes: ERR1022324.contigs.RAST.CDS.2464

5. NAD-dependent threonine 4-phosphate dehydrogenase (PHTHRDH), EC 1.1.1.262
   Nicotinamide adenine dinucleotide + O-Phospho-4-hydroxy-L-threonine <-> 2-Amino-3-oxo-4-phosphonooxybutyrate + proton + Nicotinamide adenine dinucleotide - reduced  (cytosol)
   Genes: ERR1022324.contigs.RAST.CDS.897 or ERR1022324.contigs.RAST.CDS.1208

6. Pyridoxamine Kinase (PYDAMK), EC 2.7.1.35
   ATP + Pyridoxamine -> ADP + proton + Pyridoxamine 5-phosphate  (cytosol)
   Genes: ERR1022324.contigs.RAST.CDS.832 or ERR1022324.contigs.RAST.CDS.1572

7. Pyridoxamine 5-Phosphate Oxidase (PYAM5POr), EC 1.4.3.5
   Water + O2 + Pyridoxamine 5-phosphate -> Hydrogen peroxide + Ammonium + Pyridoxal 5-phosphate  (cytosol)
   Genes: ERR1022324.contigs.RAST.CDS.2873

8. Pyridoxal Kinase (PYDXK), EC 2.7.1.35
   ATP + Pyridoxal -> ADP + proton + Pyridoxal 5-phosphate  (cytosol)
   Genes: ERR1022324.contigs.RAST.CDS.832 or ERR1022324.contigs.RAST.CDS.1572

9. Pyridoxine Kinase (PYDXNK), EC 2.7.1.35
   ATP + Pyridoxine -> ADP + proton + Pyridoxine 5-phosphate  (cytosol)
   Genes: ERR1022324.contigs.RAST.CDS.1572 or ERR1022324.contigs.RAST.CDS.832

10. Pyridoxine 5-Phosphate Oxidase (PDX5PO), EC 1.4.3.5
   O2 + Pyridoxine 5-phosphate -> Hydrogen peroxide + Pyridoxal 5-phosphate  (cytosol)
   Genes: ERR1022324.contigs.RAST.CDS.2873

11. pyridoxine 5-phosphate oxidase (anaerboic (PDX5PO2), EC 1.4.3.5
   Nicotinamide adenine dinucleotide + Pyridoxine 5-phosphate -> proton + Nicotinamide adenine dinucleotide - reduced + Pyridoxal 5-phosphate  (cytosol)

Genes: ERR1022324.contigs.RAST.CDS.2464, ERR1022324.contigs.RAST.CDS.1136, ERR1022324.contigs.RAST.CDS.640, ERR1022324.contigs.RAST.CDS.641, ERR1022324.contigs.RAST.CDS.2291, ERR1022324.contigs.RAST.CDS.2873, ERR1022324.contigs.RAST.CDS.897, ERR1022324.contigs.RAST.CDS.1208, ERR1022324.contigs.RAST.CDS.2202, ERR1022324.contigs.RAST.CDS.2201, ERR1022324.contigs.RAST.CDS.832, ERR1022324.contigs.RAST.CDS.1572